Organism: Eragrostis curvula
Source: MapMan bin assignment (PLAZA 5.0)

Component PIG-A (3):
EJB05_57334, EJB05_12122, EJB05_13123

Component PIG-C (1):
EJB05_20723

Component PIG-H (2):
EJB05_31329, EJB05_33426

Component PIG-P (2):
EJB05_40172, EJB05_40183

Component PIG-Q (1):
EJB05_34692

Component PIG-Y (5):
EJB05_16553, EJB05_39096, EJB05_39112, EJB05_44942, EJB05_44944

MapMan bin: Protein modification > lipidation > glycophosphatidylinositol (GPI) anchor addition > GPI pre-assembly > GPI N-acetylglucosamine transferase complex
Identifier: 18.3.4.1.1
Parent bin: Protein modification > lipidation > glycophosphatidylinositol (GPI) anchor addition > GPI pre-assembly
Child terms with annotated genes: Protein modification > lipidation > glycophosphatidylinositol (GPI) anchor addition > GPI pre-assembly > GPI N-acetylglucosamine transferase complex > component PIG-A (3); Protein modification > lipidation > glycophosphatidylinositol (GPI) anchor addition > GPI pre-assembly > GPI N-acetylglucosamine transferase complex > component PIG-C (1); Protein modification > lipidation > glycophosphatidylinositol (GPI) anchor addition > GPI pre-assembly > GPI N-acetylglucosamine transferase complex > component PIG-H (2); Protein modification > lipidation > glycophosphatidylinositol (GPI) anchor addition > GPI pre-assembly > GPI N-acetylglucosamine transferase complex > component PIG-P (2); Protein modification > lipidation > glycophosphatidylinositol (GPI) anchor addition > GPI pre-assembly > GPI N-acetylglucosamine transferase complex > component PIG-Q (1); Protein modification > lipidation > glycophosphatidylinositol (GPI) anchor addition > GPI pre-assembly > GPI N-acetylglucosamine transferase complex > component PIG-Y (5)
